Hexose metabolism in Senegalia massiliensis

Class: Carbohydrate metabolism. Proteins placed by automatic annotation (unreviewed entries).

Member: aldose 1-epimerase (EC 5.1.3.3). Genes: D3Z33_03330 (A0A845QXM0)
  alpha-D-glucose = beta-D-glucose [RHEA:10264]
